Pathway: Primary bile acid biosynthesis - Eublepharis macularius (Leopard gecko)
KEGG pathway emc00120
Organism: Eublepharis macularius (Leopard gecko) (Eukaryotes > Animals > Reptiles > Squamata)
Genes are placed on KEGG's reference pathway by orthology. The organism may not use every step.
Class: Metabolism > Lipid metabolism

beta-Oxidation, peroxisome, tri/dihydroxycholestanoyl-CoA => choloyl/chenodeoxycholoyl-CoA (module M00862, complete in this genome)
Step 1: (25S)-3alpha,7alpha,12alpha-Trihydroxy-5beta-cholestan-26-oyl-CoA => (24E)-3alpha,7alpha,12alpha-Trihydroxy-5beta-cholest-24-enoyl-CoA. (25S)-3alpha,7alpha,12alpha-Trihydroxy-5beta-cholestan-26-oyl-CoA + Acceptor <=> (24E)-3alpha,7alpha,12alpha-Trihydroxy-5beta-cholest-24-enoyl-CoA + Reduced acceptor (R08735, EC 1.17.99.3). Catalysed by 3alpha,7alpha,12alpha-trihydroxy-5beta-cholestanoyl-CoA 24-hydroxylase: 129326958, 129329209.
Step 2: (24E)-3alpha,7alpha,12alpha-Trihydroxy-5beta-cholest-24-enoyl-CoA => (24R,25R)-3alpha,7alpha,12alpha,24-Tetrahydroxy-5beta-cholestanoyl-CoA. (24R,25R)-3alpha,7alpha,12alpha,24-Tetrahydroxy-5beta-cholestanoyl-CoA <=> (24E)-3alpha,7alpha,12alpha-Trihydroxy-5beta-cholest-24-enoyl-CoA + H2O (R04813, EC 4.2.1.107). Catalysed by (3R)-3-hydroxyacyl-CoA dehydrogenase / 3a,7a,12a-trihydroxy-5b-cholest-24-enoyl-CoA hydratase / enoyl-CoA hydratase 2: HSD17B4 (129334456).
Step 3: (24R,25R)-3alpha,7alpha,12alpha,24-Tetrahydroxy-5beta-cholestanoyl-CoA => 3alpha,7alpha,12alpha-Trihydroxy-5beta-24-oxocholestanoyl-CoA. (24R,25R)-3alpha,7alpha,12alpha,24-Tetrahydroxy-5beta-cholestanoyl-CoA + NAD+ <=> 3alpha,7alpha,12alpha-Trihydroxy-5beta-24-oxocholestanoyl-CoA + NADH + H+ (R04812, EC 1.1.1.-). Catalysed by (3R)-3-hydroxyacyl-CoA dehydrogenase / 3a,7a,12a-trihydroxy-5b-cholest-24-enoyl-CoA hydratase / enoyl-CoA hydratase 2: HSD17B4.
Step 4: 3alpha,7alpha,12alpha-Trihydroxy-5beta-24-oxocholestanoyl-CoA => Choloyl-CoA. Propanoyl-CoA + Choloyl-CoA <=> CoA + 3alpha,7alpha,12alpha-Trihydroxy-5beta-24-oxocholestanoyl-CoA (R03719, EC 2.3.1.176). Catalysed by sterol carrier protein 2: SCP2 (129331001).
Step 5: New starting compound: (25S)-3alpha,7alpha-Dihydroxy-5beta-cholestanoyl-CoA => (24E)-3alpha,7alpha-Dihydroxy-5beta-cholest-24-enoyl-CoA. (25S)-3alpha,7alpha-Dihydroxy-5beta-cholestanoyl-CoA + Acceptor <=> (24E)-3alpha,7alpha-Dihydroxy-5beta-cholest-24-enoyl-CoA + Reduced acceptor (R08740, EC 1.17.99.3). Catalysed by 3alpha,7alpha,12alpha-trihydroxy-5beta-cholestanoyl-CoA 24-hydroxylase: 129326958, 129329209.
Step 6: (24E)-3alpha,7alpha-Dihydroxy-5beta-cholest-24-enoyl-CoA => (24R,25R)-3alpha,7alpha,24-Trihydroxy-5beta-cholestanoyl-CoA. (24E)-3alpha,7alpha-Dihydroxy-5beta-cholest-24-enoyl-CoA + H2O <=> (24R,25R)-3alpha,7alpha,24-Trihydroxy-5beta-cholestanoyl-CoA (R04809, EC 4.2.1.107). Catalysed by (3R)-3-hydroxyacyl-CoA dehydrogenase / 3a,7a,12a-trihydroxy-5b-cholest-24-enoyl-CoA hydratase / enoyl-CoA hydratase 2: HSD17B4.
Step 7: (24R,25R)-3alpha,7alpha,24-Trihydroxy-5beta-cholestanoyl-CoA => 3alpha,7alpha-Dihydroxy-5beta-24-oxocholestanoyl-CoA. (24R,25R)-3alpha,7alpha,24-Trihydroxy-5beta-cholestanoyl-CoA + NAD+ <=> 3alpha,7alpha-Dihydroxy-5beta-24-oxocholestanoyl-CoA + NADH + H+ (R04810, EC 1.1.1.-). Catalysed by (3R)-3-hydroxyacyl-CoA dehydrogenase / 3a,7a,12a-trihydroxy-5b-cholest-24-enoyl-CoA hydratase / enoyl-CoA hydratase 2: HSD17B4.
Step 8: 3alpha,7alpha-Dihydroxy-5beta-24-oxocholestanoyl-CoA => Chenodeoxycholoyl-CoA. Propanoyl-CoA + Chenodeoxycholoyl-CoA <=> CoA + 3alpha,7alpha-Dihydroxy-5beta-24-oxocholestanoyl-CoA (R04811, EC 2.3.1.176). Catalysed by sterol carrier protein 2: SCP2.

Bile acid biosynthesis, cholesterol => cholate/chenodeoxycholate (module M00104, partly present)
Step 1: Cholesterol => 7alpha-Hydroxycholesterol. Cholesterol + Oxygen + [Reduced NADPH---hemoprotein reductase] <=> 7alpha-Hydroxycholesterol + [Oxidized NADPH---hemoprotein reductase] + H2O (R01463, EC 1.14.14.23). Catalysed by cholesterol 7alpha-monooxygenase: 129333954.
Step 2: 7alpha-Hydroxycholesterol => 7alpha-Hydroxycholest-4-en-3-one. 7alpha-Hydroxycholesterol + NAD+ <=> 7alpha-Hydroxycholest-4-en-3-one + NADH + H+ (R04263, EC 1.1.1.181). Catalysed by cholest-5-ene-3beta,7alpha-diol 3beta-dehydrogenase: HSD3B7 (129340072).
Step 3: 7alpha-Hydroxycholest-4-en-3-one => 4-Cholesten-7alpha,12alpha-diol-3-one. 7alpha-Hydroxycholest-4-en-3-one + [Reduced NADPH---hemoprotein reductase] + Oxygen <=> 4-Cholesten-7alpha,12alpha-diol-3-one + [Oxidized NADPH---hemoprotein reductase] + H2O (R04826, EC 1.14.14.139). Catalysed by sterol 12-alpha-hydroxylase: 129337237, 129337817, 129337819, 129337820, 129337853, 129337869, 129337928.
Step 4: 4-Cholesten-7alpha,12alpha-diol-3-one => 7alpha,12alpha-Dihydroxy-5beta-cholestan-3-one. 7alpha,12alpha-Dihydroxy-5beta-cholestan-3-one + NADP+ <=> 4-Cholesten-7alpha,12alpha-diol-3-one + NADPH + H+ (R04823, EC 1.3.1.3). Catalysed by 3-oxo-5-beta-steroid 4-dehydrogenase: AKR1D1 (129336196).
Step 5: 7alpha,12alpha-Dihydroxy-5beta-cholestan-3-one => 3alpha,7alpha,12alpha-Trihydroxy-5beta-cholestane. Reaction R04824 or R04825. No gene is listed for this step.
Step 6: 3alpha,7alpha,12alpha-Trihydroxy-5beta-cholestane => 3alpha,7alpha,12alpha,26-Tetrahydroxy-5beta-cholestane. 3alpha,7alpha,12alpha-Trihydroxy-5beta-cholestane + Oxygen + 2 H+ + 2 Reduced adrenal ferredoxin <=> 3alpha,7alpha,12alpha,26-Tetrahydroxy-5beta-cholestane + H2O + 2 Oxidized adrenal ferredoxin (R04807, EC 1.14.15.15). Catalysed by cholestanetriol 26-monooxygenase: 129323825, 129323969.
Step 7: 3alpha,7alpha,12alpha,26-Tetrahydroxy-5beta-cholestane <=> 3alpha,7alpha,12alpha-Trihydroxy-5beta-cholestan-26-al (R08759, EC 1.14.15.15). Catalysed by cholestanetriol 26-monooxygenase: 129323825, 129323969.
Step 8: 3alpha,7alpha,12alpha-Trihydroxy-5beta-cholestan-26-al => 3alpha,7alpha,12alpha-Trihydroxy-5beta-cholestanoate. 3alpha,7alpha,12alpha-Trihydroxy-5beta-cholestan-26-al + Oxygen + 2 H+ + 2 Reduced adrenal ferredoxin <=> 3alpha,7alpha,12alpha-Trihydroxy-5beta-cholestanoate + H2O + 2 Oxidized adrenal ferredoxin (R08761, EC 1.14.15.15). Catalysed by cholestanetriol 26-monooxygenase: 129323825, 129323969.
Step 9: 3alpha,7alpha,12alpha-Trihydroxy-5beta-cholestanoate => (25R)-3alpha,7alpha,12alpha-Trihydroxy-5beta-cholestan-26-oyl-CoA. Reaction R08733. No gene is listed for this step.
Step 10: (25R)-3alpha,7alpha,12alpha-Trihydroxy-5beta-cholestan-26-oyl-CoA <=> (25S)-3alpha,7alpha,12alpha-Trihydroxy-5beta-cholestan-26-oyl-CoA (R08734, EC 5.1.99.4). Catalysed by alpha-methylacyl-CoA racemase: AMACR (129334615).
Step 11: (25S)-3alpha,7alpha,12alpha-Trihydroxy-5beta-cholestan-26-oyl-CoA => (24E)-3alpha,7alpha,12alpha-Trihydroxy-5beta-cholest-24-enoyl-CoA. Reaction R08735 (129326958, 129329209), as in step 1 of module M00862.
Step 12: (24E)-3alpha,7alpha,12alpha-Trihydroxy-5beta-cholest-24-enoyl-CoA => (24R,25R)-3alpha,7alpha,12alpha,24-Tetrahydroxy-5beta-cholestanoyl-CoA. Reaction R04813 (HSD17B4), as in step 2 of module M00862.
Step 13: (24R,25R)-3alpha,7alpha,12alpha,24-Tetrahydroxy-5beta-cholestanoyl-CoA => 3alpha,7alpha,12alpha-Trihydroxy-5beta-24-oxocholestanoyl-CoA. Reaction R04812 (HSD17B4), as in step 3 of module M00862.
Step 14: 3alpha,7alpha,12alpha-Trihydroxy-5beta-24-oxocholestanoyl-CoA => Choloyl-CoA. Reaction R03719 (SCP2), as in step 4 of module M00862.
Step 15: Choloyl-CoA => Cholic acid. Choloyl-CoA + H2O <=> Cholic acid + CoA (R07296, EC 3.1.2.27). Catalysed by bile acid-CoA:amino acid N-acyltransferase: 129324679, BAAT (129334736); acyl-CoA thioesterase 8: ACOT8 (129330950).
Step 16: From the product of step 2: 7alpha-Hydroxycholest-4-en-3-one => 7alpha-Hydroxy-5beta-cholestan-3-one. 7alpha-Hydroxy-5beta-cholestan-3-one + NADP+ <=> 7alpha-Hydroxycholest-4-en-3-one + NADPH + H+ (R04817, EC 1.3.1.3). Catalysed by 3-oxo-5-beta-steroid 4-dehydrogenase: AKR1D1.
Step 17: 7alpha-Hydroxy-5beta-cholestan-3-one => 3alpha,7alpha-Dihydroxy-5beta-cholestane. Reaction R04818 or R04819. No gene is listed for this step.
Step 18: 3alpha,7alpha-Dihydroxy-5beta-cholestane => 3alpha,7alpha,26-Trihydroxy-5beta-cholestane. 3alpha,7alpha-Dihydroxy-5beta-cholestane + Oxygen + 2 H+ + 2 Reduced adrenal ferredoxin <=> 3alpha,7alpha,26-Trihydroxy-5beta-cholestane + H2O + 2 Oxidized adrenal ferredoxin (R04806, EC 1.14.15.15). Catalysed by cholestanetriol 26-monooxygenase: 129323825, 129323969.
Step 19: 3alpha,7alpha,26-Trihydroxy-5beta-cholestane <=> 3alpha,7alpha-Dihydroxy-5beta-cholestan-26-al (R08758, EC 1.14.15.15). Catalysed by cholestanetriol 26-monooxygenase: 129323825, 129323969.
Step 20: 3alpha,7alpha-Dihydroxy-5beta-cholestan-26-al => 3alpha,7alpha-Dihydroxy-5beta-cholestanate. 3alpha,7alpha-Dihydroxy-5beta-cholestan-26-al + Oxygen + 2 H+ + 2 Reduced adrenal ferredoxin <=> 3alpha,7alpha-Dihydroxy-5beta-cholestanate + H2O + 2 Oxidized adrenal ferredoxin (R08760, EC 1.14.15.15). Catalysed by cholestanetriol 26-monooxygenase: 129323825, 129323969.
Step 21: 3alpha,7alpha-Dihydroxy-5beta-cholestanate => (25R)-3alpha,7alpha-Dihydroxy-5beta-cholestanoyl-CoA. Reaction R08738. No gene is listed for this step.
Step 22: (25R)-3alpha,7alpha-Dihydroxy-5beta-cholestanoyl-CoA <=> (25S)-3alpha,7alpha-Dihydroxy-5beta-cholestanoyl-CoA (R08739, EC 5.1.99.4). Catalysed by alpha-methylacyl-CoA racemase: AMACR.
Step 23: (25S)-3alpha,7alpha-Dihydroxy-5beta-cholestanoyl-CoA => (24E)-3alpha,7alpha-Dihydroxy-5beta-cholest-24-enoyl-CoA. Reaction R08740 (129326958, 129329209), as in step 5 of module M00862.
Step 24: (24E)-3alpha,7alpha-Dihydroxy-5beta-cholest-24-enoyl-CoA => (24R,25R)-3alpha,7alpha,24-Trihydroxy-5beta-cholestanoyl-CoA. Reaction R04809 (HSD17B4), as in step 6 of module M00862.
Step 25: (24R,25R)-3alpha,7alpha,24-Trihydroxy-5beta-cholestanoyl-CoA => 3alpha,7alpha-Dihydroxy-5beta-24-oxocholestanoyl-CoA. Reaction R04810 (HSD17B4), as in step 7 of module M00862.
Step 26: 3alpha,7alpha-Dihydroxy-5beta-24-oxocholestanoyl-CoA => Chenodeoxycholoyl-CoA. Reaction R04811 (SCP2), as in step 8 of module M00862.
Step 27: Chenodeoxycholoyl-CoA => Chenodeoxycholate. Chenodeoxycholate + CoA <=> Chenodeoxycholoyl-CoA + H2O (R03974, EC 3.1.2.27). Catalysed by bile acid-CoA:amino acid N-acyltransferase: 129324679, BAAT; acyl-CoA thioesterase 8: ACOT8.

Conjugated bile acid biosynthesis, cholate => taurocholate/glycocholate (module M00106, partly present)
Step 1: Cholic acid => Choloyl-CoA. Reaction R02794. No gene is listed for this step.
Step 2: Choloyl-CoA => Taurocholate. Choloyl-CoA + Taurine <=> CoA + Taurocholate (R03720, EC 2.3.1.65). Catalysed by bile acid-CoA:amino acid N-acyltransferase: 129324679, BAAT.
Step 3: From the product of step 1: Choloyl-CoA => Glycocholate. Choloyl-CoA + Glycine <=> CoA + Glycocholate (R03718, EC 2.3.1.65). Catalysed by bile acid-CoA:amino acid N-acyltransferase: 129324679, BAAT.

Further reactions
Cholesterol => Cerebrosterol. Cholesterol + [Reduced NADPH---hemoprotein reductase] + Oxygen <=> Cerebrosterol + [Oxidized NADPH---hemoprotein reductase] + H2O (R07207, EC 1.14.14.25). Catalysed by cholesterol 24-hydroxylase: 129324065, 129324066, 129324802, 129324893, 129324895, 129324896, 129324924.
Cerebrosterol => (24S)-Cholest-5-ene-3beta,7alpha,24-triol. Cerebrosterol + [Reduced NADPH---hemoprotein reductase] + Oxygen <=> (24S)-Cholest-5-ene-3beta,7alpha,24-triol + [Oxidized NADPH---hemoprotein reductase] + H2O (R07208, EC 1.14.14.26). Catalysed by 24-hydroxycholesterol 7alpha-hydroxylase: 129328488.
(24S)-Cholest-5-ene-3beta,7alpha,24-triol => 7alpha,24-Dihydroxy-4-cholesten-3-one. (24S)-Cholest-5-ene-3beta,7alpha,24-triol + NAD+ <=> 7alpha,24-Dihydroxy-4-cholesten-3-one + NADH + H+ (R08721, EC 1.1.1.181). Catalysed by cholest-5-ene-3beta,7alpha-diol 3beta-dehydrogenase: HSD3B7.
Cholesterol => 25-Hydroxycholesterol. Cholesterol + Reduced acceptor + Oxygen <=> 25-Hydroxycholesterol + Acceptor + H2O (R07218, EC 1.14.99.38). Catalysed by cholesterol 25-hydroxylase: CH25H (129332579).
25-Hydroxycholesterol => Cholest-5-ene-3beta,7alpha,25-triol. 25-Hydroxycholesterol + [Reduced NADPH---hemoprotein reductase] + Oxygen <=> Cholest-5-ene-3beta,7alpha,25-triol + [Oxidized NADPH---hemoprotein reductase] + H2O (R07209, EC 1.14.14.29). Catalysed by 25/26-hydroxycholesterol 7alpha-hydroxylase: 129333204.
Cholest-5-ene-3beta,7alpha,25-triol => 7alpha,25-Dihydroxy-4-cholesten-3-one. Cholest-5-ene-3beta,7alpha,25-triol + NAD+ <=> 7alpha,25-Dihydroxy-4-cholesten-3-one + NADH + H+ (R08723, EC 1.1.1.181). Catalysed by cholest-5-ene-3beta,7alpha-diol 3beta-dehydrogenase: HSD3B7.
Cholesterol => Cholest-5-ene-3beta,26-diol. Cholesterol + Oxygen + 2 H+ + 2 Reduced adrenal ferredoxin <=> Cholest-5-ene-3beta,26-diol + H2O + 2 Oxidized adrenal ferredoxin (R08505, EC 1.14.15.15). Catalysed by cholestanetriol 26-monooxygenase: 129323825, 129323969.
Cholest-5-ene-3beta,26-diol => 7alpha,27-Dihydroxycholesterol. Cholest-5-ene-3beta,26-diol + [Reduced NADPH---hemoprotein reductase] + Oxygen <=> 7alpha,27-Dihydroxycholesterol + [Oxidized NADPH---hemoprotein reductase] + H2O (R07372, EC 1.14.14.23, 1.14.14.29). Catalysed by cholesterol 7alpha-monooxygenase: 129333954; 25/26-hydroxycholesterol 7alpha-hydroxylase: 129333204.
7alpha,27-Dihydroxycholesterol => 7alpha,26-Dihydroxy-4-cholesten-3-one. 7alpha,27-Dihydroxycholesterol + NAD+ <=> 7alpha,26-Dihydroxy-4-cholesten-3-one + NADH + H+ (R08724, EC 1.1.1.181). Catalysed by cholest-5-ene-3beta,7alpha-diol 3beta-dehydrogenase: HSD3B7.
3beta-Hydroxy-5-cholestenoate => 3beta,7alpha-Dihydroxy-5-cholestenoate. 3beta-Hydroxy-5-cholestenoate + Oxygen + NADPH + H+ <=> 3beta,7alpha-Dihydroxy-5-cholestenoate + NADP+ + H2O (R08727, EC 1.14.14.29). Catalysed by 25/26-hydroxycholesterol 7alpha-hydroxylase: 129333204.
3beta,7alpha-Dihydroxy-5-cholestenoate => 7alpha-Hydroxy-3-oxo-4-cholestenoate. 3beta,7alpha-Dihydroxy-5-cholestenoate + NAD+ <=> 7alpha-Hydroxy-3-oxo-4-cholestenoate + NADH + H+ (R08728, EC 1.1.1.181). Catalysed by cholest-5-ene-3beta,7alpha-diol 3beta-dehydrogenase: HSD3B7.
3alpha,7alpha-Dihydroxy-5beta-cholestane => 3alpha,7alpha,12alpha-Trihydroxy-5beta-cholestane. 3alpha,7alpha-Dihydroxy-5beta-cholestane + [Reduced NADPH---hemoprotein reductase] + Oxygen <=> 3alpha,7alpha,12alpha-Trihydroxy-5beta-cholestane + [Oxidized NADPH---hemoprotein reductase] + H2O (R07204, EC 1.14.14.139). Catalysed by sterol 12-alpha-hydroxylase: 129337237, 129337817, 129337819, 129337820, 129337853, 129337869, 129337928.
Glycine + Chenodeoxycholoyl-CoA => Glycochenodeoxycholate. Chenodeoxycholoyl-CoA + Glycine <=> Glycochenodeoxycholate + CoA (R08744, EC 2.3.1.65). Catalysed by bile acid-CoA:amino acid N-acyltransferase: 129324679, BAAT.
Taurine + Chenodeoxycholoyl-CoA => Taurochenodeoxycholate. Chenodeoxycholoyl-CoA + Taurine <=> Taurochenodeoxycholate + CoA (R08745, EC 2.3.1.65). Catalysed by bile acid-CoA:amino acid N-acyltransferase: 129324679, BAAT.

Modules complete in this genome
beta-Oxidation, peroxisome, tri/dihydroxycholestanoyl-CoA => choloyl/chenodeoxycholoyl-CoA (M00862)
